Lipid metabolism > phytosterol biosynthesis > plant sterol pathway > cyclopropylsterol isomerase (CPI)
Brassica oleracea, MapMan bin assignment (PLAZA 5.0)

Identifier: 5.5.1.8
Parent bin: Lipid metabolism > phytosterol biosynthesis > plant sterol pathway

Genes assigned to this bin (2):
- BolC3t15677H
- BolC8t51467H
